Organism: Mus musculus
Source: Rat Genome Database disease ontology annotations
Evidence codes: ISO sequence orthology

Genes annotated directly (4):
- Ptprq (protein tyrosine phosphatase receptor type Q): ISO from ClinVar
- Frem2 (Fras1 related extracellular matrix protein 2): ISO from ClinVar PMID:25741868
- Cyp1b1 (cytochrome P450, family 1, subfamily b, polypeptide 1): ISO from ClinVar PMID:17164573
- Dkc1 (dyskeratosis congenita 1, dyskerin): ISO from ClinVar

Disease: excessive tearing
Identifier: DOID:13757
Synonyms: epiphora; excessive tear production; watering eye
Parent terms: is a lacrimal apparatus disease
